# Carbon fixation pathways in prokaryotes - Kineobactrum salinum
KEGG pathway kim00720
Organism: Kineobactrum salinum (Prokaryotes > Bacteria > other Gammaproteobacteria > Kineobactrum)
Derived from the reference map by orthology, which does not show that the pathway is active here.
Class: Metabolism > Energy metabolism

Reductive citrate cycle (Arnon-Buchanan cycle) (module M00173, partly present):
Step 1: Acetyl-CoA => Pyruvate. 2 Reduced ferredoxin + Acetyl-CoA + CO2 + 2 H+ <=> 2 Oxidized ferredoxin + Pyruvate + CoA (R01196, EC 1.2.7.11). Catalysed by 2-oxoglutarate/2-oxoacid ferredoxin oxidoreductase subunit alpha: G3T16_02250; 2-oxoglutarate/2-oxoacid ferredoxin oxidoreductase subunit beta: G3T16_02245.
Step 2: Pyruvate => Phosphoenolpyruvate. ATP + Pyruvate + H2O <=> AMP + Phosphoenolpyruvate + Orthophosphate (R00199, EC 2.7.9.2). Catalysed by pyruvate, water dikinase: ppsA (G3T16_01040). Alternatively: ATP + Pyruvate + Orthophosphate <=> AMP + Phosphoenolpyruvate + Diphosphate (R00206, EC 2.7.9.1). Catalysed by pyruvate, orthophosphate dikinase: G3T16_19545.
Step 3: Phosphoenolpyruvate => Oxaloacetate. Orthophosphate + Oxaloacetate <=> H2O + Phosphoenolpyruvate + CO2 (R00345, EC 4.1.1.31). Catalysed by phosphoenolpyruvate carboxylase: ppc (G3T16_01290).
Step 4: Oxaloacetate => (S)-Malate. Reaction R00342. No gene is listed for this step.
Step 5: (S)-Malate <=> Fumarate. (S)-Malate <=> Fumarate + H2O (R01082, EC 4.2.1.2). Catalysed by fumarate hydratase, class I: G3T16_13890; fumarate hydratase, class II: G3T16_04495.
Step 6: Fumarate <=> Succinate. Quinone + Succinate <=> Hydroquinone + Fumarate (R02164, EC 1.3.5.1). Catalysed by succinate dehydrogenase flavoprotein subunit: G3T16_02175; succinate dehydrogenase iron-sulfur subunit: G3T16_14860, G3T16_15185, G3T16_02170; succinate dehydrogenase cytochrome b subunit: sdhC (G3T16_02185); succinate dehydrogenase membrane anchor subunit: sdhD (G3T16_02180).
Step 7: Succinate => Succinyl-CoA. ATP + Succinate + CoA <=> ADP + Orthophosphate + Succinyl-CoA (R00405, EC 6.2.1.5). Catalysed by succinyl-CoA synthetase alpha subunit: sucD (G3T16_02145); succinyl-CoA synthetase beta subunit: sucC (G3T16_02150).
Step 8: Succinyl-CoA => 2-Oxoglutarate. 2 Reduced ferredoxin + Succinyl-CoA + CO2 + 2 H+ <=> 2 Oxidized ferredoxin + 2-Oxoglutarate + CoA (R01197, EC 1.2.7.11, 1.2.7.3). Catalysed by 2-oxoglutarate/2-oxoacid ferredoxin oxidoreductase subunit alpha: G3T16_02250; 2-oxoglutarate/2-oxoacid ferredoxin oxidoreductase subunit beta: G3T16_02245.
Step 9: 2-Oxoglutarate => Isocitrate. Isocitrate + NADP+ <=> 2-Oxoglutarate + CO2 + NADPH + H+ (R00267, EC 1.1.1.42). Catalysed by isocitrate dehydrogenase: icd (G3T16_00145).
Step 10: Isocitrate => cis-Aconitate. Isocitrate <=> cis-Aconitate + H2O (R01900, EC 4.2.1.3). Catalysed by aconitate hydratase 2 / 2-methylisocitrate dehydratase: acnB (G3T16_19705).
Step 11: cis-Aconitate => Citrate. Citrate <=> cis-Aconitate + H2O (R01325, EC 4.2.1.3). Catalysed by aconitate hydratase 2 / 2-methylisocitrate dehydratase: acnB.
Step 12: Citrate => (3S)-Citryl-CoA. Reaction R01322. No gene is listed for this step.
Step 13: (3S)-Citryl-CoA => Oxaloacetate + Acetyl-CoA. Reaction R00354. No gene is listed for this step.

Further reactions:
* Acetyl-CoA => Malonyl-CoA. ATP + Acetyl-CoA + HCO3- <=> ADP + Orthophosphate + Malonyl-CoA (R00742, EC 6.4.1.2). Catalysed by acetyl-CoA carboxylase, biotin carboxylase subunit: accC (G3T16_11780); acetyl-CoA carboxylase carboxyl transferase subunit beta: G3T16_19625; acetyl-CoA carboxylase biotin carboxyl carrier protein: G3T16_11785.
* Acetoacetyl-CoA => Acetyl-CoA. 2 Acetyl-CoA <=> CoA + Acetoacetyl-CoA (R00238, EC 2.3.1.9). Catalysed by acetyl-CoA C-acetyltransferase: G3T16_06045, G3T16_18545, G3T16_19460.
* 10-Formyltetrahydrofolate => 5,10-Methenyltetrahydrofolate. 5,10-Methenyltetrahydrofolate + H2O <=> 10-Formyltetrahydrofolate + H+ (R01655, EC 3.5.4.9). Catalysed by methylenetetrahydrofolate dehydrogenase (NADP+) / methenyltetrahydrofolate cyclohydrolase: folD (G3T16_17950), folD (G3T16_19875).
* 5,10-Methenyltetrahydrofolate => 5,10-Methylenetetrahydrofolate. 5,10-Methylenetetrahydrofolate + NADP+ <=> 5,10-Methenyltetrahydrofolate + NADPH (R01220, EC 1.5.1.5). Catalysed by methylenetetrahydrofolate dehydrogenase (NADP+) / methenyltetrahydrofolate cyclohydrolase: folD.
* 5,10-Methylenetetrahydrofolate => 5-Methyltetrahydrofolate. 5-Methyltetrahydrofolate + NAD+ <=> 5,10-Methylenetetrahydrofolate + NADH + H+ (R07168, EC 1.5.1.54). Catalysed by methylenetetrahydrofolate reductase (NADH): metF (G3T16_09010).
* Acetyl phosphate <=> Acetate. ATP + Acetate <=> ADP + Acetyl phosphate (R00315, EC 2.7.2.1). Catalysed by acetate kinase: G3T16_10680.
* Acetate => Acetyl-CoA. ATP + Acetate + CoA <=> AMP + Diphosphate + Acetyl-CoA (R00235, EC 6.2.1.1). Catalysed by acetyl-CoA synthetase: acs (G3T16_05180), G3T16_08975, G3T16_16850.
